One subsystem of Hypericibacter-adhaerens (paromita98/RECONSTRUCTION-OF-GENOME-SCALE-METABOLIC-MODEL), a genome-scale metabolic model of Hypericibacter adhaerens: 25 reactions and 16 genes.

- NADP + R-3-hydroxypalmitoyl-acyl-carrierprotein- <-> H+ + NADPH + 3-oxohexadecanoyl-acp in the cytosol. (3R)-3-Hydroxypalmitoyl-[acyl-carrier-protein]:NADP+ oxidoreductase (EC 2.3.1.86), encoded by NZ_CP042582_1_1697096_1695576 or NZ_CP042582_1_1995473_1993839 or NZ_CP042582_1_2421667_2423262 or NZ_CP042582_1_289610_288066 or NZ_CP042582_1_3287269_3285674 or NZ_CP042582_1_3499693_3498959 or NZ_CP042582_1_4995552_4996958 or NZ_CP042582_1_5306979_5308640 or NZ_CP042582_1_5761636_5760167.
- NADP + D-3-Hydroxyhexanoyl-[acp] <-> H+ + NADPH + 3-Oxohexanoyl-[acp] in the cytosol. (3R)-3-Hydroxyhexanoyl-[acyl-carrier-protein]:NADP+ oxidoreductase (EC 2.3.1.86), encoded by NZ_CP042582_1_1697096_1695576 or NZ_CP042582_1_1995473_1993839 or NZ_CP042582_1_2421667_2423262 or NZ_CP042582_1_289610_288066 or NZ_CP042582_1_3287269_3285674 or NZ_CP042582_1_3499693_3498959 or NZ_CP042582_1_4995552_4996958 or NZ_CP042582_1_5306979_5308640 or NZ_CP042582_1_5761636_5760167.
- NADP + (R)-3-Hydroxybutanoyl-[acyl-carrier protein] <-> H+ + NADPH + Acetoacetyl-ACP in the cytosol. (3R)-3-Hydroxybutanoyl-[acyl-carrier protein]:NADP+ oxidoreductase (EC 2.3.1.86), encoded by NZ_CP042582_1_1697096_1695576 or NZ_CP042582_1_1995473_1993839 or NZ_CP042582_1_2421667_2423262 or NZ_CP042582_1_289610_288066 or NZ_CP042582_1_3287269_3285674 or NZ_CP042582_1_3499693_3498959 or NZ_CP042582_1_4995552_4996958 or NZ_CP042582_1_5306979_5308640 or NZ_CP042582_1_5761636_5760167.
- NADP + D-3-Hydroxydodecanoyl-[acp] <-> H+ + NADPH + 3-oxododecanoyl-acp in the cytosol. (3R)-3-Hydroxydodecanoyl-[acyl-carrier-protein]:NADP+ oxidoreductase (EC 2.3.1.86), encoded by NZ_CP042582_1_1697096_1695576 or NZ_CP042582_1_1995473_1993839 or NZ_CP042582_1_2421667_2423262 or NZ_CP042582_1_289610_288066 or NZ_CP042582_1_3287269_3285674 or NZ_CP042582_1_3499693_3498959 or NZ_CP042582_1_4995552_4996958 or NZ_CP042582_1_5306979_5308640 or NZ_CP042582_1_5761636_5760167.
- NADP + (R)-3-Hydroxyoctanoyl-[acyl-carrier protein] <-> H+ + NADPH + 3-oxooctanoyl-acp in the cytosol. (3R)-3-Hydroxyoctanoyl-[acyl-carrier-protein]:NADP+ oxidoreductase (EC 2.3.1.86), encoded by NZ_CP042582_1_1697096_1695576 or NZ_CP042582_1_1995473_1993839 or NZ_CP042582_1_2421667_2423262 or NZ_CP042582_1_289610_288066 or NZ_CP042582_1_3287269_3285674 or NZ_CP042582_1_3499693_3498959 or NZ_CP042582_1_4995552_4996958 or NZ_CP042582_1_5306979_5308640 or NZ_CP042582_1_5761636_5760167.
- NADP + HMA <-> H+ + NADPH + 3-oxotetradecanoyl-acp in the cytosol. (3R)-3-Hydroxytetradecanoyl-[acyl-carrier-protein]:NADP+ oxidoreductase (EC 2.3.1.86), encoded by NZ_CP042582_1_1697096_1695576 or NZ_CP042582_1_1995473_1993839 or NZ_CP042582_1_2421667_2423262 or NZ_CP042582_1_289610_288066 or NZ_CP042582_1_3287269_3285674 or NZ_CP042582_1_3499693_3498959 or NZ_CP042582_1_4995552_4996958 or NZ_CP042582_1_5306979_5308640 or NZ_CP042582_1_5761636_5760167.
- H+ + Octanoyl-ACP + Malonyl-acyl-carrierprotein- -> CO2 + 3-oxodecanoyl-acp + ACP in the cytosol. Octanoyl-[acyl-carrier protein]:malonyl-[acyl-carrier-protein] C-acyltransferase (decarboxylating) (EC 2.3.1.179, 2.3.1.41), encoded by NZ_CP042582_1_1431683_1432903 or NZ_CP042582_1_1697096_1695576 or NZ_CP042582_1_1912741_1911539 or NZ_CP042582_1_1995473_1993839 or NZ_CP042582_1_2421667_2423262 or NZ_CP042582_1_289610_288066 or NZ_CP042582_1_3019365_3018400 or NZ_CP042582_1_3287269_3285674 or NZ_CP042582_1_3325721_3324504 or NZ_CP042582_1_3498466_3497210 or NZ_CP042582_1_4995552_4996958 or NZ_CP042582_1_5306979_5308640 or NZ_CP042582_1_5761636_5760167.
- H+ + NADPH + 3-oxodecanoyl-acp -> NADP + (R)-3-Hydroxydecanoyl-[acyl-carrier protein] in the cytosol. (3R)-3-Hydroxydecanoyl-[acyl-carrier-protein]:NADP+ oxidoreductase (EC 2.3.1.86), encoded by NZ_CP042582_1_1697096_1695576 or NZ_CP042582_1_1995473_1993839 or NZ_CP042582_1_2421667_2423262 or NZ_CP042582_1_289610_288066 or NZ_CP042582_1_3287269_3285674 or NZ_CP042582_1_3499693_3498959 or NZ_CP042582_1_4995552_4996958 or NZ_CP042582_1_5306979_5308640 or NZ_CP042582_1_5761636_5760167.
- H+ + Myristoyl-ACP + Malonyl-acyl-carrierprotein- -> CO2 + 3-oxohexadecanoyl-acp + ACP in the cytosol. Tetradecanoyl-[acyl-carrier protein]:malonyl-[acyl-carrier-protein] C-acyltransferase (decarboxylating) (EC 2.3.1.179, 2.3.1.41), encoded by NZ_CP042582_1_1431683_1432903 or NZ_CP042582_1_1697096_1695576 or NZ_CP042582_1_1912741_1911539 or NZ_CP042582_1_1995473_1993839 or NZ_CP042582_1_2421667_2423262 or NZ_CP042582_1_289610_288066 or NZ_CP042582_1_3019365_3018400 or NZ_CP042582_1_3287269_3285674 or NZ_CP042582_1_3325721_3324504 or NZ_CP042582_1_3498466_3497210 or NZ_CP042582_1_4995552_4996958 or NZ_CP042582_1_5306979_5308640 or NZ_CP042582_1_5761636_5760167.
- H+ + Dodecanoyl-ACP + Malonyl-acyl-carrierprotein- -> CO2 + 3-oxotetradecanoyl-acp + ACP in the cytosol. dodecanoyl-[acyl-carrier-protein]:malonyl-[acyl-carrier-protein] C-acyltransferase (decarboxylating) (EC 2.3.1.179, 2.3.1.41), encoded by NZ_CP042582_1_1431683_1432903 or NZ_CP042582_1_1697096_1695576 or NZ_CP042582_1_1912741_1911539 or NZ_CP042582_1_1995473_1993839 or NZ_CP042582_1_2421667_2423262 or NZ_CP042582_1_289610_288066 or NZ_CP042582_1_3019365_3018400 or NZ_CP042582_1_3287269_3285674 or NZ_CP042582_1_3325721_3324504 or NZ_CP042582_1_3498466_3497210 or NZ_CP042582_1_4995552_4996958 or NZ_CP042582_1_5306979_5308640 or NZ_CP042582_1_5761636_5760167.
- H+ + Butyryl-ACP + Malonyl-acyl-carrierprotein- -> CO2 + 3-Oxohexanoyl-[acp] + ACP in the cytosol. butyryl-[acyl-carrier protein]:malonyl-[acyl-carrier-protein] C-acyltransferase (decarboxylating) (EC 2.3.1.179, 2.3.1.41), encoded by NZ_CP042582_1_1431683_1432903 or NZ_CP042582_1_1697096_1695576 or NZ_CP042582_1_1912741_1911539 or NZ_CP042582_1_1995473_1993839 or NZ_CP042582_1_2421667_2423262 or NZ_CP042582_1_289610_288066 or NZ_CP042582_1_3019365_3018400 or NZ_CP042582_1_3287269_3285674 or NZ_CP042582_1_3325721_3324504 or NZ_CP042582_1_3498466_3497210 or NZ_CP042582_1_4995552_4996958 or NZ_CP042582_1_5306979_5308640 or NZ_CP042582_1_5761636_5760167.
- H+ + Malonyl-acyl-carrierprotein- + Acetyl-ACP -> CO2 + Acetoacetyl-ACP + ACP in the cytosol. Acyl-[acyl-carrier-protein]:malonyl-[acyl-carrier-protein] C-acyltransferase (decarboxylating) (EC 2.3.1.179, 2.3.1.41), encoded by NZ_CP042582_1_1431683_1432903 or NZ_CP042582_1_1697096_1695576 or NZ_CP042582_1_1912741_1911539 or NZ_CP042582_1_1995473_1993839 or NZ_CP042582_1_2421667_2423262 or NZ_CP042582_1_289610_288066 or NZ_CP042582_1_3019365_3018400 or NZ_CP042582_1_3287269_3285674 or NZ_CP042582_1_3325721_3324504 or NZ_CP042582_1_3498466_3497210 or NZ_CP042582_1_4995552_4996958 or NZ_CP042582_1_5306979_5308640 or NZ_CP042582_1_5761636_5760167.
- H+ + Decanoyl-ACP + Malonyl-acyl-carrierprotein- -> CO2 + 3-oxododecanoyl-acp + ACP in the cytosol. Decanoyl-[acyl-carrier protein]:malonyl-[acyl-carrier-protein] C-acyltransferase (decarboxylating) (EC 2.3.1.179, 2.3.1.41), encoded by NZ_CP042582_1_1431683_1432903 or NZ_CP042582_1_1697096_1695576 or NZ_CP042582_1_1912741_1911539 or NZ_CP042582_1_1995473_1993839 or NZ_CP042582_1_2421667_2423262 or NZ_CP042582_1_289610_288066 or NZ_CP042582_1_3019365_3018400 or NZ_CP042582_1_3287269_3285674 or NZ_CP042582_1_3325721_3324504 or NZ_CP042582_1_3498466_3497210 or NZ_CP042582_1_4995552_4996958 or NZ_CP042582_1_5306979_5308640 or NZ_CP042582_1_5761636_5760167.
- H+ + Hexanoyl-ACP + Malonyl-acyl-carrierprotein- -> CO2 + 3-oxooctanoyl-acp + ACP in the cytosol. hexanoyl-[acyl-carrier protein]:malonyl-[acyl-carrier-protein] C-acyltransferase (decarboxylating) (EC 2.3.1.179, 2.3.1.41), encoded by NZ_CP042582_1_1431683_1432903 or NZ_CP042582_1_1697096_1695576 or NZ_CP042582_1_1912741_1911539 or NZ_CP042582_1_1995473_1993839 or NZ_CP042582_1_2421667_2423262 or NZ_CP042582_1_289610_288066 or NZ_CP042582_1_3019365_3018400 or NZ_CP042582_1_3287269_3285674 or NZ_CP042582_1_3325721_3324504 or NZ_CP042582_1_3498466_3497210 or NZ_CP042582_1_4995552_4996958 or NZ_CP042582_1_5306979_5308640 or NZ_CP042582_1_5761636_5760167.
- H2O + Dodecanoyl-ACP -> H+ + ACP + ddca in the cytosol. Dodecanoyl-[acyl-carrier-protein] hydrolase (EC 3.1.2.21), encoded by NZ_CP042582_1_1708178_1706007 or NZ_CP042582_1_757446_759527.
- H+ + NADPH + 3-oxo-cis-dodec-5-enoyl-[acyl-carrier protein] <-> NADP + (R)-3-hydroxy-cis-dodec-5-enoyl-[acyl-carrier protein] in the cytosol. 3-oxoacyl-[acyl-carrier-protein] reductase (n-C12:1) (EC 1.1.1.100), encoded by NZ_CP042582_1_3499693_3498959.
- H+ + NADPH + 3-oxo-cis-myristol-7-eoyl-[acyl-carrier protein] <-> NADP + (R)-3-hydroxy-cis-myristol-7-eoyl-[acyl-carrier protein] in the cytosol. 3-oxoacyl-[acyl-carrier-protein] reductase (n-C14:1) (EC 1.1.1.100), encoded by NZ_CP042582_1_3499693_3498959.
- H+ + NADPH + 3-oxo-cis-palm-9-eoyl-[acyl-carrier protein] <-> NADP + (R)-3-hydroxy-cis-palm-9-eoyl-[acyl-carrier protein] in the cytosol. 3-oxoacyl-[acyl-carrier-protein] reductase (n-C16:1) (EC 1.1.1.100), encoded by NZ_CP042582_1_3499693_3498959.
- H+ + NADPH + 3-Oxooctadecanoyl-[acyl-carrier protein] <-> NADP + R-3-Hydroxyoctadecanoyl-acyl-carrierprotein- in the cytosol. 3-oxoacyl-[acyl-carrier-protein] reductase (n-C18:0) (EC 1.1.1.100), encoded by NZ_CP042582_1_3499693_3498959.
- H+ + NADPH + 3-oxo-cis-vacc-11-enoyl-[acyl-carrier protein] <-> NADP + (R)-3-hydroxy-cis-vacc-11-enoyl-[acyl-carrier protein] in the cytosol. 3-oxoacyl-[acyl-carrier-protein] reductase (n-C18:1) (EC 1.1.1.100), encoded by NZ_CP042582_1_3499693_3498959.
- H2O + Decanoyl-ACP -> H+ + ACP + Decanoate in the cytosol. fatty-acyl-ACP hydrolase (EC 3.1.2.14), no gene assigned.
- H2O + Myristoyl-ACP -> H+ + ACP + Myristic acid in the cytosol. fatty-acyl-ACP hydrolase (EC 3.1.2.14), no gene assigned.
- H2O + Octanoyl-ACP -> H+ + ACP + octanoate in the cytosol. fatty-acyl-ACP hydrolase (EC 3.1.2.14), no gene assigned.
- H2O + Octadecanoyl-ACP -> H+ + ACP + ocdca in the cytosol. fatty-acyl-ACP hydrolase (EC 3.1.2.14), no gene assigned.
- H2O + Stearoyl-[acyl-carrier protein] -> H+ + ACP + ocdca in the cytosol. RXN-9548 (EC 3.1.2.14), no gene assigned.

Subsystem: petroselinate biosynthesis